Lipoprotein biosynthesis (N-acyl transfer) in Alkalilimnicola ehrlichii

Class: Protein modification. Proteins placed by automatic annotation (unreviewed entries).

Member: apolipoprotein N-acyltransferase (EC 2.3.1.269). Genes: lnt (CAL65_13260, A0A3E0WRG8), lnt (CAL65_07870, A0A3E0X0Q7)
  N-terminal S-1,2-diacyl-sn-glyceryl-L-cysteinyl-[lipoprotein] + a glycerophospholipid = N-acyl-S-1,2-diacyl-sn-glyceryl-L-cysteinyl-[lipoprotein] + a 2-acyl-sn-glycero-3-phospholipid + H(+) [RHEA:48228]
